Butanoate metabolism - Pempheris klunzingeri
KEGG pathway pklu00650
Organism: Pempheris klunzingeri (Eukaryotes > Animals > Fishes > other Teleostei)
Derived from the reference map by orthology, which does not show that the pathway is active here.
Only part of this genome's gene assignments is listed here.
Class: Metabolism > Carbohydrate metabolism

GABA (gamma-Aminobutyrate) shunt (module M00027, complete in this genome):
1. L-Glutamate => 4-Aminobutanoate. L-Glutamate <=> 4-Aminobutanoate + CO2 (R00261, EC 4.1.1.15). Catalysed by glutamate decarboxylase: 139208093.
2. 4-Aminobutanoate <=> Succinate semialdehyde. 4-Aminobutanoate + 2-Oxoglutarate <=> Succinate semialdehyde + L-Glutamate (R01648, EC 2.6.1.19). Catalysed by 4-aminobutyrate aminotransferase / (S)-3-amino-2-methylpropionate transaminase: abat (139216466).
3. Succinate semialdehyde => Succinate. Succinate semialdehyde + NAD+ + H2O <=> Succinate + NADH + H+ (R00713, EC 1.2.1.24). Catalysed by succinate-semialdehyde dehydrogenase: aldh5a1 (139205744).

Ketone body biosynthesis, acetyl-CoA => acetoacetate/3-hydroxybutyrate/acetone (module M00088, partly present):
1. Acetyl-CoA <=> Acetoacetyl-CoA. 2 Acetyl-CoA <=> CoA + Acetoacetyl-CoA (R00238, EC 2.3.1.9). Catalysed by acetyl-CoA C-acetyltransferase: acat1 (139213490), acat2 (139217579).
2. Acetoacetyl-CoA + Acetyl-CoA => (S)-3-Hydroxy-3-methylglutaryl-CoA. (S)-3-Hydroxy-3-methylglutaryl-CoA + CoA <=> Acetyl-CoA + H2O + Acetoacetyl-CoA (R01978, EC 2.3.3.10). Catalysed by hydroxymethylglutaryl-CoA synthase: hmgcs1 (139218483).
3. (S)-3-Hydroxy-3-methylglutaryl-CoA => Acetoacetate + Acetyl-CoA. (S)-3-Hydroxy-3-methylglutaryl-CoA <=> Acetyl-CoA + Acetoacetate (R01360, EC 4.1.3.4). Catalysed by hydroxymethylglutaryl-CoA lyase: hmgcll1 (139210555), hmgcl (139211629).
4. Acetoacetate <=> (R)-3-Hydroxybutanoate. (R)-3-Hydroxybutanoate + NAD+ <=> Acetoacetate + NADH + H+ (R01361, EC 1.1.1.30). Catalysed by 3-hydroxybutyrate dehydrogenase: bdh1 (139220750).
5. From the product of step 3: Acetoacetate => Acetone. Reaction R01366.

Further reactions:
  Acetoacetate <=> Acetoacetyl-CoA. Succinyl-CoA + Acetoacetate <=> Succinate + Acetoacetyl-CoA (R00410, EC 2.8.3.5). Catalysed by 3-oxoacid CoA-transferase: oxct1a (139203435).
  Acetoacetate => Acetoacetyl-CoA. ATP + Acetoacetate + CoA <=> AMP + Diphosphate + Acetoacetyl-CoA (R01357, EC 6.2.1.16). Catalysed by acetoacetyl-CoA synthetase: aacs (139203658).
  Butanoyl-CoA => Crotonoyl-CoA. Butanoyl-CoA + FAD <=> FADH2 + Crotonoyl-CoA (R01175, EC 1.3.8.1). Catalysed by butyryl-CoA dehydrogenase: acads (139218441).
  Crotonoyl-CoA <=> (S)-3-Hydroxybutanoyl-CoA. (S)-3-Hydroxybutanoyl-CoA <=> Crotonoyl-CoA + H2O (R03026, EC 4.2.1.17). Catalysed by enoyl-CoA hydratase: echs1 (139210788); enoyl-CoA hydratase / 3-hydroxyacyl-CoA dehydrogenase / 3,2-trans-enoyl-CoA isomerase: ehhadh (139208869); enoyl-CoA hydratase / long-chain 3-hydroxyacyl-CoA dehydrogenase: hadhab (139212008).
  (S)-3-Hydroxybutanoyl-CoA <=> Acetoacetyl-CoA. (S)-3-Hydroxybutanoyl-CoA + NAD+ <=> Acetoacetyl-CoA + NADH + H+ (R01975, EC 1.1.1.35). Catalysed by 3-hydroxyacyl-CoA dehydrogenase: hadh (139198817); enoyl-CoA hydratase / 3-hydroxyacyl-CoA dehydrogenase / 3,2-trans-enoyl-CoA isomerase: ehhadh.
  2-Oxoglutarate => 2-Hydroxyglutarate. 2-Hydroxyglutarate + FAD <=> 2-Oxoglutarate + FADH2 (R03534, EC 1.1.99.2). Catalysed by 2-hydroxyglutarate dehydrogenase: l2hgdh (139211849).

Modules complete in this genome:
  GABA (gamma-Aminobutyrate) shunt (M00027)
